Tyrosine metabolism in Ashbya gossypii (strain ATCC 10895 / CBS 109.51 / FGSC 9923 / NRRL Y-1056)
Subsystem of Path2Models BMID000000141771, a genome-scale metabolic model of Ashbya gossypii (strain ATCC 10895 / CBS 109.51 / FGSC 9923 / NRRL Y-1056). It holds 19 reactions and 12 genes.
The model assigns no subsystems; reactions are grouped by the KEGG pathway of their KEGG reaction, so a group may be only a fragment of its pathway. Arrows are two-way because the pipeline did not curate directions.

1. L-tyrosine:2-oxoglutarate aminotransferase, EC 2.6.1.1, 2.6.1.5, 2.6.1.57, 2.6.1.9
   2-oxoglutarate + L-tyrosine zwitterion ⇌ 3-(4-hydroxyphenyl)pyruvate + L-glutamate  (intracellular)
   Genes: ARO8 or AAT1 or AAT2 or HIS5
   KEGG R00734

2. L-Tyrosine:oxygen oxidoreductase (deaminating), EC 1.4.3.2
   H(+) + H2O + dioxygen + L-tyrosine zwitterion ⇌ H(+) + NH4(+) + 3-(4-hydroxyphenyl)pyruvate + hydrogen peroxide  (intracellular)
   Genes: AAT1 or HIS5 or AAT2 or ARO8
   KEGG R00729

3. L-tyrosine:pyruvate aminotransferase, EC 2.6.1.58
   pyruvate + L-tyrosine zwitterion ⇌ 3-(4-hydroxyphenyl)pyruvate + L-alanine zwitterion  (intracellular)
   Genes: AAT1 or HIS5 or AAT2 or ARO8
   KEGG R09254

4. Tyramine:oxygen oxidoreductase(deaminating)(flavin-containing), EC 1.4.3.21, 1.4.3.22, 1.4.3.4, 1.4.3.6, 1.4.9.2
   H2O + dioxygen + tyramine ⇌ NH4(+) + hydrogen peroxide + (4-hydroxyphenyl)acetaldehyde  (intracellular)
   Genes: AGOS_AGL073W
   KEGG R02382

5. 4-Hydroxyphenylacetaldehyde:NAD+ oxidoreductase, EC 1.2.1.29, 1.2.1.5, 1.2.1.53
   H2O + (4-hydroxyphenyl)acetaldehyde + NAD(+) ⇌ 2 H(+) + NADH(2-) + 4-hydroxyphenylacetate  (intracellular)
   Genes: AGOS_AFL201W
   KEGG R02695

6. 4-Hydroxyphenylacetaldehyde:NADP+ oxidoreductase, EC 1.2.1.5
   H2O + (4-hydroxyphenyl)acetaldehyde + NADP(+) ⇌ H(+) + H(+) + 4-hydroxyphenylacetate + NADPH  (intracellular)
   Genes: AGOS_AFL201W
   KEGG R02697

7. Succinate-semialdehyde:NAD+ oxidoreductase, EC 1.2.1.16, 1.2.1.24
   2 H(+) + NADH(2-) + succinate(2-) ⇌ 4-oxobutanoate + H2O + NAD(+)  (intracellular)
   Genes: UGA2
   KEGG R00713

8. 3-Methoxy-4-hydroxyphenylglycolaldehyde:NAD+ oxidoreductase, EC 1.2.1.3, 1.2.1.5
   2 H(+) + NADH(2-) + vanillylmandelate ⇌ 3-methoxy-4-hydroxyphenylglycolaldehyde + H2O + NAD(+)  (intracellular)
   Genes: AGOS_AFL201W
   KEGG R04891

9. 3-Methoxy-4-hydroxyphenylglycolaldehyde:NADP+ oxidoreductase, EC 1.2.1.5
   H(+) + H(+) + vanillylmandelate + NADPH ⇌ 3-methoxy-4-hydroxyphenylglycolaldehyde + H2O + NADP(+)  (intracellular)
   Genes: AGOS_AFL201W
   KEGG R04892

10. Succinate-semialdehyde:NADP+ oxidoreductase, EC 1.2.1.16, 1.2.1.79
   2 H(+) + succinate(2-) + NADPH ⇌ 4-oxobutanoate + H2O + NADP(+)  (intracellular)
   Genes: UGA2
   KEGG R00714

11. 3,4-Dihydroxymandelaldehyde:NADP+ oxidoreductase, EC 1.2.1.5
   H(+) + H(+) + 3,4-dihydroxymandelate + NADPH ⇌ 3,4-dihydroxymandelaldehyde + H2O + NADP(+)  (intracellular)
   Genes: AGOS_AFL201W
   KEGG R04883

12. 3,4-Dihydroxymandelaldehyde:NAD+ oxidoreductase, EC 1.2.1.3, 1.2.1.5
   H(+) + H(+) + NADH(2-) + 3,4-dihydroxymandelate ⇌ 3,4-dihydroxymandelaldehyde + H2O + NAD(+)  (intracellular)
   Genes: AGOS_AFL201W
   KEGG R04882

13. 3,4-dihydroxyphenylethyleneglycol:NAD+ oxidoreductase, EC 1.1.1.1
   3,4-dihydroxyphenylethyleneglycol + NAD(+) ⇌ H(+) + NADH(2-) + 3,4-dihydroxymandelaldehyde  (intracellular)
   Genes: AGOS_AAR084W or ADH3 or SFA1 or AGOS_AER032W
   KEGG R04880

14. 3,4-Dihydroxyphenylacetaldehyde:NAD+ oxidoreductase, EC 1.2.1.29, 1.2.1.3, 1.2.1.5
   2 H(+) + NADH(2-) + (3,4-dihydroxyphenyl)acetate ⇌ 3,4-dihydroxyphenylacetaldehyde + H2O + NAD(+)  (intracellular)
   Genes: AGOS_AFL201W
   KEGG R03300

15. 3,4-Dihydroxyphenylacetaldehyde:NADP+ oxidoreductase, EC 1.2.1.5
   H(+) + H(+) + NADPH + (3,4-dihydroxyphenyl)acetate ⇌ 3,4-dihydroxyphenylacetaldehyde + H2O + NADP(+)  (intracellular)
   Genes: AGOS_AFL201W
   KEGG R03302

16. 4-(2-Aminoethyl)-1,2-benzenediol:oxygen oxidoreductase(deaminating)(flavin-containing), EC 1.4.3.21, 1.4.3.4, 1.4.3.6, 1.4.9.2
   H2O + dopamine + dioxygen ⇌ 3,4-dihydroxyphenylacetaldehyde + NH4(+) + hydrogen peroxide  (intracellular)
   Genes: AGOS_AGL073W
   KEGG R04300

17. 3-Methoxy-4-hydroxyphenylacetaldehyde:NADP+ oxidoreductase, EC 1.2.1.5
   H2O + (4-hydroxy-3-methoxyphenyl)acetaldehyde + NADP(+) ⇌ H(+) + H(+) + homovanillate + NADPH  (intracellular)
   Genes: AGOS_AFL201W
   KEGG R04889

18. 3-Methoxy-4-hydroxyphenylacetaldehyde:NAD+ oxidoreductase, EC 1.2.1.5
   H2O + (4-hydroxy-3-methoxyphenyl)acetaldehyde + NAD(+) ⇌ H(+) + H(+) + NADH(2-) + homovanillate  (intracellular)
   Genes: AGOS_AFL201W
   KEGG R04888

19. R03943, EC 2.1.1.-
   H(+) + S-adenosyl-L-homocysteine + Hordenine ⇌ S-adenosyl-L-methionine + N-methyltyraminium  (intracellular)
   Genes: RMT2
   KEGG R03943

Genes: ARO8, AAT1, AAT2, HIS5, UGA2, AGOS_AFL201W, AGOS_AAR084W, ADH3, SFA1, AGOS_AER032W, AGOS_AGL073W, RMT2